Homologous recombination - Streptomyces vinaceus
KEGG pathway svn03440
Organism: Streptomyces vinaceus (Prokaryotes > Bacteria > Actinomycetota > Streptomyces)
Projected from a reference pathway through KEGG orthologs, so not all of it need apply to this organism.
Class: Genetic Information Processing > Replication and repair

## Genes
* CP980_17070: single-stranded DNA-binding protein [K03111]
* recF (CP980_16920): DNA replication/repair protein RecF [K03629]
* recO (CP980_22585): DNA repair protein RecO [K03584]
* recR (CP980_15920): recombination protein RecR [K06187]
* recA (CP980_08765): recombinase RecA [K03553]
* polA (CP980_25005): DNA polymerase I [K02335; EC 2.7.7.7]
* ruvA (CP980_27170): Holliday junction branch migration protein RuvA [K03550]
* ruvB (CP980_27175): Holliday junction branch migration DNA helicase RuvB [K03551; EC 5.6.2.4]
* ruvC (CP980_27165): crossover junction endodeoxyribonuclease RuvC [K01159; EC 3.1.21.10]
* recG (CP980_09610): ATP-dependent DNA helicase RecG [K03655; EC 5.6.2.4]
* CP980_21710: ATP-dependent RecD-like DNA helicase [K03581; EC 3.1.11.5]
* CP980_24560: DNA polymerase III subunit alpha [K02337; EC 2.7.7.7]
* CP980_16930: DNA polymerase III subunit beta [K02338; EC 2.7.7.7]
* CP980_17720: DNA polymerase III subunit gamma and tau [K02343; EC 2.7.7.7]
* holA (CP980_22425): DNA polymerase III subunit delta [K02340; EC 2.7.7.7]
* CP980_15655: DNA polymerase III subunit delta' [K02341; EC 2.7.7.7]
* CP980_07340: 3'-5' exonuclease [K02342; EC 2.7.7.7]
* CP980_25610: DEDDh family exonuclease [K02342; EC 2.7.7.7]
* CP980_27080: 3'-5' exonuclease [K02342; EC 2.7.7.7]
* CP980_27415: primosomal protein N' [K04066; EC 5.6.2.4]
